Malonyl-CoA biosynthesis in Pseudoroseicyclus aestuarii

Class: Lipid metabolism. Proteins placed by automatic annotation (unreviewed entries).

Sub-pathway: malonyl-CoA from acetyl-CoA
Step 1 of 1: biotin carboxylase (EC 6.3.4.14). Genes: DFP88_101702 (A0A318T216)
  N(6)-biotinyl-L-lysyl-[protein] + hydrogencarbonate + ATP = N(6)-carboxybiotinyl-L-lysyl-[protein] + ADP + phosphate + H(+) [RHEA:13501]
Step 1 of 1: acetyl-CoA carboxytransferase (EC 2.1.3.15). Genes: accA (DFP88_102468, A0A318STH8), accD (DFP88_10334, A0A318STW1)
  N(6)-carboxybiotinyl-L-lysyl-[protein] + acetyl-CoA = N(6)-biotinyl-L-lysyl-[protein] + malonyl-CoA [RHEA:54728]
